A KEGG organism pathway
Organism: Felis catus (domestic cat) (Eukaryotes > Animals > Mammals > Carnivora)
Genes are placed on KEGG's reference pathway by orthology. The organism may not use every step.

Genes:
LAMP1 (100125859): lysosome-associated membrane glycoprotein 1 precursor [K06528]
CTSW (100144390): cathepsin W precursor [K08569; EC 3.4.22.-]
LAMP2 (100169945): lysosome-associated membrane glycoprotein 2 isoform X1 [K06528]
GM2A (100174922): ganglioside GM2 activator isoform X1 [K12383]
ARSB (100216331): arylsulfatase B precursor [K01135; EC 3.1.6.12]
IGF2R (100500935): cation-independent mannose-6-phosphate receptor [K06564]
PSAP (101080406): prosaposin isoform X3 [K12382]
101080443: procathepsin L-like [K01365; EC 3.4.22.15]
DMXL1 (101080759): dmX-like protein 1 isoform X5 [K24155]
AP1S1 (101081183): AP-1 complex subunit sigma-1A [K12394]
CLTCL1 (101081257): clathrin heavy chain 2 isoform X1 [K04646]
CLTC (101081341): clathrin heavy chain 1 isoform X1 [K04646]
IDS (101081450): iduronate 2-sulfatase isoform X2 [K01136; EC 3.1.6.13]
ASAH1 (101082231): acid ceramidase [K12348; EC 3.5.1.23]
CD164 (101082314): sialomucin core protein 24 [K06546]
MEAK7 (101082362): MTOR-associated protein MEAK7 isoform X1 [K27947]
DMXL2 (101082573): dmX-like protein 2 isoform X1 [K24155]
101082639: procathepsin L-like [K01365; EC 3.4.22.15]
AP3S2 (101082825): AP-3 complex subunit sigma-2 isoform X1 [K12399]
AP4E1 (101083086): AP-4 complex subunit epsilon-1 isoform X1 [K12400]
NAGA (101083277): alpha-N-acetylgalactosaminidase [K01204; EC 3.2.1.49]
CTSS (101083283): cathepsin S isoform X1 [K01368; EC 3.4.22.27]
LITAF (101083562): lipopolysaccharide-induced tumor necrosis factor-alpha factor [K19363]
ARSA (101083690): LOW QUALITY PROTEIN: arylsulfatase A [K01134; EC 3.1.6.8]
TCIRG1 (101083709): V-type proton ATPase 116 kDa subunit a [K02154]
NCOA7 (101083937): nuclear receptor coactivator 7 isoform X1 [K25442]
GALC (101084116): galactocerebrosidase isoform X6 [K01202; EC 3.2.1.46]
MFSD8 (101084281): major facilitator superfamily domain-containing protein 8 isoform X1 [K12307]
ATP6V0B (101084376): V-type proton ATPase 21 kDa proteolipid subunit isoform X1 [K03661]
AP1S3 (101084726): AP-1 complex subunit sigma-3 [K12395]
CTSB (101084873): cathepsin B isoform X1 [K01363; EC 3.4.22.1]
ATP6V0A2 (101084995): V-type proton ATPase 116 kDa subunit a isoform X1 [K02154]
ENTPD4 (101085117): ectonucleoside triphosphate diphosphohydrolase 4 isoform X1 [K12305; EC 3.6.1.6]
CLN5 (101085427): ceroid-lipofuscinosis neuronal protein 5 isoform X1 [K12390]
CTSA (101085538): lysosomal protective protein isoform X1 [K13289; EC 3.4.16.5]
MANBA (101085628): LOW QUALITY PROTEIN: beta-mannosidase [K01192; EC 3.2.1.25]
101085785: AP-4 complex subunit sigma-1-like [K12403]
AGA (101086138): N(4)-(beta-N-acetylglucosaminyl)-L-asparaginase [K01444; EC 3.5.1.26]
GAA (101086359): lysosomal alpha-glucosidase isoform X1 [K12316; EC 3.2.1.20]
101086605: procathepsin L [K01365; EC 3.4.22.15]
DNASE2 (101086631): deoxyribonuclease-2-alpha [K01158; EC 3.1.22.1]
AP4S1 (101086729): AP-4 complex subunit sigma-1 isoform X1 [K12403]
AP1B1 (101086851): AP-1 complex subunit beta-1 isoform X5 [K12392]
101087880: procathepsin L-like [K01365; EC 3.4.22.15]
CTSZ (101087983): cathepsin Z [K08568; EC 3.4.18.1]
ABCB9 (101088115): ATP-binding cassette sub-family B member 9 [K05656]
NAPSA (101088129): napsin-A [K08565; EC 3.4.23.-]
GNS (101088174): N-acetylglucosamine-6-sulfatase [K01137; EC 3.1.6.14]
GNPTG (101088293): N-acetylglucosamine-1-phosphotransferase subunit gamma isoform X3 [K10087]
CTSE (101088455): cathepsin E isoform X1 [K01382; EC 3.4.23.34]
AP4M1 (101088638): AP-4 complex subunit mu-1 isoform X2 [K12402]
CLTB (101088646): clathrin light chain B isoform X2 [K04645]
SLC11A2 (101089199): natural resistance-associated macrophage protein 2 isoform X2 [K21398]
ATP6V0A4 (101089593): V-type proton ATPase 116 kDa subunit a [K02154]
AP3M1 (101089646): AP-3 complex subunit mu-1 [K12398]
CLN3 (101089821): battenin [K12389]
SLC11A1 (101089954): natural resistance-associated macrophage protein 1 [K12347]
SORT1 (101090199): sortilin isoform X1 [K12388]
GGA2 (101090226): ADP-ribosylation factor-binding protein GGA2 [K12404]
CTSO (101090686): cathepsin O [K01374; EC 3.4.22.42]
GBA1 (101091083): glucosylceramidase isoform X2 [K01201; EC 3.2.1.45]
NAGLU (101091166): alpha-N-acetylglucosaminidase isoform X1 [K01205; EC 3.2.1.50]
NEU1 (101091282): sialidase-1 [K01186; EC 3.2.1.18]
GLA (101091428): alpha-galactosidase A [K01189; EC 3.2.1.22]
NAGPA (101091582): N-acetylglucosamine-1-phosphodiester alpha-N-acetylglucosaminidase isoform X2 [K01125; EC 3.1.4.45]
HEXA (101091627): beta-hexosaminidase subunit alpha precursor [K12373; EC 3.2.1.52]
ATP6AP1 (101091770): V-type proton ATPase subunit S1 [K03662]
CTSC (101092140): dipeptidyl peptidase 1 isoform X1 [K01275; EC 3.4.14.1]
CTNS (101092308): cystinosin isoform X1 [K12386]
ACP2 (101092463): lysosomal acid phosphatase isoform X1 [K14410; EC 3.1.3.2]
CTSH (101092687): pro-cathepsin H isoform X1 [K01366; EC 3.4.22.16]
LAPTM5 (101092870): lysosomal-associated transmembrane protein 5 [K12387]
HYAL3 (101092920): hyaluronidase-3 [K01197; EC 3.2.1.35]
PLA2G15 (101092977): group XV phospholipase A2 isoform X1 [K06129; EC 3.1.1.5]
101093011: hyaluronidase-4 [K01197; EC 3.2.1.35]
SLC17A5 (101093107): sialin isoform X1 [K12301]
TPP1 (101093296): tripeptidyl-peptidase 1 [K01279; EC 3.4.14.9]
ARSG (101093311): arylsulfatase G isoform X1 [K12381; EC 3.1.6.-]
GGA1 (101093371): ADP-ribosylation factor-binding protein GGA1 isoform X2 [K12404]
CTSK (101093379): cathepsin K [K01371; EC 3.4.22.38]
AP1M1 (101093585): AP-1 complex subunit mu-1 [K12393]
HYAL2 (101094000): hyaluronidase-2 isoform X3 [K01197; EC 3.2.1.35]
LIPA (101094134): lysosomal acid lipase/cholesteryl ester hydrolase [K01052; EC 3.1.1.13]
NPC2 (101094270): NPC intracellular cholesterol transporter 2 [K13443]
CTSD (101094625): cathepsin D [K01379; EC 3.4.23.5]
SGSH (101094715): N-sulphoglucosamine sulphohydrolase [K01565; EC 3.10.1.1]
ATP6V1H (101095225): LOW QUALITY PROTEIN: V-type proton ATPase subunit H [K02144]
LAPTM4B (101095227): lysosomal-associated transmembrane protein 4B isoform X1 [K12387]
AP1M2 (101095232): AP-1 complex subunit mu-2 isoform X3 [K12393]
FUCA2 (101095340): plasma alpha-L-fucosidase isoform X1 [K01206; EC 3.2.1.51]
ATP6V0D2 (101095399): V-type proton ATPase subunit d 2 [K02146]
HYAL4 (101095484): hyaluronidase-4 [K01197; EC 3.2.1.35]
PPT2 (101095578): lysosomal thioesterase PPT2 isoform X1 [K01074; EC 3.1.2.22]
SPAM1 (101095731): LOW QUALITY PROTEIN: hyaluronidase PH-20 [K01197; EC 3.2.1.35]
IDUA (101095896): alpha-L-iduronidase precursor [K01217; EC 3.2.1.76]
ATP6V0A1 (101096367): V-type proton ATPase 116 kDa subunit a isoform X7 [K02154]
AP1S2 (101096540): AP-1 complex subunit sigma-2 isoform X1 [K12394]
LAMP3 (101096666): lysosome-associated membrane glycoprotein 3 isoform X4 [K06562]
PPT1 (101097408): palmitoyl-protein thioesterase 1 [K01074; EC 3.1.2.22]
CLTA (101097521): clathrin light chain A isoform X4 [K04644]
AP1G2 (101097650): AP-1 complex subunit gamma-like 2 isoform X3 [K12391]
AP3B2 (101097898): AP-3 complex subunit beta-2 isoform X1 [K12397]
MCOLN1 (101097951): mucolipin-1 isoform X3 [K04992]
M6PR (101098389): cation-dependent mannose-6-phosphate receptor [K10089]
LGMN (101098470): legumain [K01369; EC 3.4.22.34]
GGA3 (101098591): ADP-ribosylation factor-binding protein GGA3 isoform X1 [K12404]
CTSG (101098719): cathepsin G [K01319; EC 3.4.21.20]
SCARB2 (101098789): lysosome membrane protein 2 [K12384]
CD68 (101099002): macrosialin [K06501]
GALNS (101099168): N-acetylgalactosamine-6-sulfatase isoform X1 [K01132; EC 3.1.6.4]
SMPD1 (101099497): LOW QUALITY PROTEIN: sphingomyelin phosphodiesterase [K12350; EC 3.1.4.12]
CTSF (101099835): cathepsin F isoform X1 [K01373; EC 3.4.22.41]
FUCA1 (101099988): LOW QUALITY PROTEIN: tissue alpha-L-fucosidase [K01206; EC 3.2.1.51]
WDR7 (101100093): WD repeat-containing protein 7 isoform X1 [K24738]
ABCA2 (101100095): LOW QUALITY PROTEIN: ATP-binding cassette sub-family A member 2 [K05642]
LAPTM4A (101100203): lysosomal-associated transmembrane protein 4A [K12387]
GNPTAB (101100231): N-acetylglucosamine-1-phosphotransferase subunits alpha/beta isoform X1 [K08239; EC 2.7.8.17]
SUMF1 (101100288): formylglycine-generating enzyme isoform X1 [K13444; EC 1.8.3.7]
ACP5 (101100541): tartrate-resistant acid phosphatase type 5 [K14379; EC 3.1.3.2]
AP3M2 (101100558): AP-3 complex subunit mu-2 [K12398]
ATP6V0D1 (101100610): V-type proton ATPase subunit d 1 [K02146]
AP4B1 (101100653): AP-4 complex subunit beta-1 isoform X1 [K12401]
AP3D1 (101100946): AP-3 complex subunit delta-1 isoform X1 [K12396]
HGSNAT (101101049): heparan-alpha-glucosaminide N-acetyltransferase isoform X1 [K10532; EC 2.3.1.78]
AP3S1 (101101185): AP-3 complex subunit sigma-1 isoform X1 [K12399]
ATP6V0C (101101434): V-type proton ATPase 16 kDa proteolipid subunit [K02155]
AP1G1 (101101527): AP-1 complex subunit gamma-1 isoform X1 [K12391]
LITAFD (102899335): lITAF domain-containing protein isoform X1 [K19363]
105259631: procathepsin L-like isoform X2 [K01365; EC 3.4.22.15]
AP3B1 (105260768): AP-3 complex subunit beta-1 isoform X2 [K12397]
111559122: LOW QUALITY PROTEIN: procathepsin L-like [K01365; EC 3.4.22.15]
111559123: procathepsin L-like [K01365; EC 3.4.22.15]
111559124: cathepsin L [K01365; EC 3.4.22.15]
NPC1 (493693): NPC intracellular cholesterol transporter 1 precursor [K12385]
MAN2B1 (493697): lysosomal alpha-mannosidase precursor [K12311; EC 3.2.1.24]
CD63 (493846): CD63 antigen [K06497]
GUSB (493879): beta-glucuronidase precursor [K01195; EC 3.2.1.31]
GLB1 (493927): beta-galactosidase precursor [K12309; EC 3.2.1.23]
HEXB (493928): beta-hexosaminidase subunit beta [K12373; EC 3.2.1.52]
PDP (751112): procathepsin L isoform X1 [K01365; EC 3.4.22.15]

Compounds on the reference map, across all species:
ATP; ADP; D-Mannose; D-Mannose 6-phosphate

The pathway described above: Lysosome - Felis catus (domestic cat)
KEGG pathway fca04142
Class: Cellular Processes > Transport and catabolism

Lysosomes are membrane-delimited organelles in animal cells serving as the cell's main digestive compartment to which all sorts of macromolecules are delivered for degradation. They contain more than 40 hydrolases in an acidic environment (pH of about 5). After synthesis in the ER, lysosomal enzymes are decorated with mannose-6-phosphate residues, which are recognized by mannose-6-phosphate receptors in the trans-Golgi network. They are packaged into clathrin-coated vesicles and are transported to late endosomes. Substances for digestion are acquired by the lysosomes via a series of processes including endocytosis, phagocytosis, and autophagy.

Related pathways:
Other glycan degradation; Glycosaminoglycan degradation; SNARE interactions in vesicular transport; Autophagy - animal; Endocytosis

References:
Eskelinen EL et al. At the acidic edge: emerging functions for lysosomal membrane proteins. Trends Cell Biol 13:137-45 (2003) doi:10.1016/S0962-8924(03)00005-9
Neufeld EF. Lysosomal storage diseases. Annu Rev Biochem 60:257-80 (1991) PMID:1883197
von Figura K and Hasilik A. Lysosomal enzymes and their receptors. Annu Rev Biochem 55:167-93 (1986) PMID:2943218
Janvier K and Bonifacino JS. Role of the endocytic machinery in the sorting of lysosome-associated membrane proteins. Mol Biol Cell 16:4231-42 (2005) doi:10.1091/mbc.E05-03-0213
Vergarajauregui S and Puertollano R. Mucolipidosis type IV: the importance of functional lysosomes for efficient autophagy. Autophagy 4:832-4 (2008) doi:10.4161/auto.6567
Jaskolka MC et al. RAVE and Rabconnectin-3 Complexes as Signal Dependent Regulators of Organelle Acidification. Front Cell Dev Biol 9:698190 (2021) doi:10.3389/fcell.2021.698190
Majdoul S and Compton AA. Lessons in self-defence: inhibition of virus entry by intrinsic immunity. Nat Rev Immunol 10.1038/s41577-021-00626-8 (2021) doi:10.1038/s41577-021-00626-8
